MapMan bin: Vesicle trafficking > post-Golgi trafficking > vesicle tethering > HOPS/CORVET tethering complexes > HOPS-specific component VPS41/VAM2
Species: Panicum hallii
Database: MapMan bin assignment (PLAZA 5.0)
Identifier: 22.3.4.9.6
Parent bin: Vesicle trafficking > post-Golgi trafficking > vesicle tethering > HOPS/CORVET tethering complexes

Genes assigned to this bin (1):
- Pahal.7G335100
